Pentose phosphate pathway in Microbacterium azadirachtae ARN176
Subsystem of EMBL GEMs Microbacterium azadirachtae ARN176, a genome-scale metabolic model of Microbacterium azadirachtae ARN176. It holds 11 reactions and 13 genes.
The model file names no subsystems; reactions are grouped by the subsystem or pathway that their identifiers have in BiGG, VMH, KEGG or MetaCyc, so a group may be only a fragment of its pathway.

1. Beta-D-Glucose-6-phosphate NADP+ 1-oxoreductase, EC 1.1.1.49
   NADP+ + Beta D glucose 6 phosphate => 6-phospho-D-glucono-1,5-lactone + H+ + NADPH  (cytosol)
   Genes: WP_045270309.1

2. Glucose 6-phosphate dehydrogenase, EC 1.1.1.49
   D-Glucose 6-phosphate + NADP+ <=> 6-phospho-D-glucono-1,5-lactone + H+ + NADPH  (cytosol)
   Genes: WP_045270309.1 or WP_045273177.1

3. 6-phosphogluconolactonase, EC 3.1.1.31
   6-phospho-D-glucono-1,5-lactone + H2O => 6-Phospho-D-gluconate + H+  (cytosol)
   Genes: WP_045273179.1

4. 6-phosphogluconate dehydratase, EC 4.2.1.12
   6-Phospho-D-gluconate => 2-Dehydro-3-deoxy-D-gluconate 6-phosphate + H2O  (cytosol)

5. 2-dehydro-3-deoxy-phosphogluconate aldolase, EC 4.1.2.55
   2-Dehydro-3-deoxy-D-gluconate 6-phosphate => Glyceraldehyde 3-phosphate + Pyruvate  (cytosol)
   Genes: WP_045271506.1 or WP_082076480.1

6. Transaldolase, EC 2.2.1.2
   Glyceraldehyde 3-phosphate + Sedoheptulose 7-phosphate <=> D-Erythrose 4-phosphate + D-Fructose 6-phosphate  (cytosol)
   Genes: WP_045273175.1

7. Transketolase, EC 2.2.1.1
   D-Erythrose 4-phosphate + D-Xylulose 5-phosphate <=> D-Fructose 6-phosphate + Glyceraldehyde 3-phosphate  (cytosol)
   Genes: WP_045273174.1 or (WP_045272609.1 and WP_052680237.1)

8. Transketolase, EC 2.2.1.1
   Alpha-D-Ribose 5-phosphate + D-Xylulose 5-phosphate <=> Glyceraldehyde 3-phosphate + Sedoheptulose 7-phosphate  (cytosol)
   Genes: WP_045273174.1 or (WP_045272609.1 and WP_052680237.1)

9. Phosphogluconate dehydrogenase, EC 1.1.1.44
   6-Phospho-D-gluconate + NADP+ => CO2 + NADPH + D-Ribulose 5-phosphate  (cytosol)
   Genes: WP_045270444.1 or WP_045273716.1

10. Ribulose 5-phosphate 3-epimerase, EC 5.1.3.1
   D-Ribulose 5-phosphate <=> D-Xylulose 5-phosphate  (cytosol)
   Genes: WP_045273085.1

11. Ribose-5-phosphate isomerase, EC 5.3.1.6
   Alpha-D-Ribose 5-phosphate <=> D-Ribulose 5-phosphate  (cytosol)
   Genes: WP_045270215.1

Genes: WP_045271506.1, WP_082076480.1, WP_045270309.1, WP_045273177.1, WP_045270444.1, WP_045273716.1, WP_045273179.1, WP_045273085.1, WP_045270215.1, WP_045273175.1, WP_045273174.1, WP_045272609.1, WP_052680237.1